Peptidoglycan biosynthesis in Alkalithermobacter paradoxus

Class: Cell wall biogenesis. Proteins placed by automatic annotation (unreviewed entries).

Member: D-alanine--D-alanine ligase (EC 6.3.2.4). Genes: ddl (CLOTH_19300, A0A1V4I499)
  2 D-alanine + ATP = D-alanyl-D-alanine + ADP + phosphate + H(+) [RHEA:11224]
Member: UDP-N-acetylmuramate dehydrogenase (EC 1.3.1.98). Genes: murB (CLOTH_17920, A0A1V4I533)
  UDP-N-acetyl-alpha-D-muramate + NADP(+) = UDP-N-acetyl-3-O-(1-carboxyvinyl)-alpha-D-glucosamine + NADPH + H(+) [RHEA:12248]
Member: glutamate racemase (EC 5.1.1.3). Genes: racE (CLOTH_19310, A0A1V4I4A5)
  L-glutamate = D-glutamate [RHEA:12813]
Member: UDP-N-acetylmuramoyl-L-alanine--D-glutamate ligase (EC 6.3.2.9). Genes: murD (CLOTH_01370, A0A1V4IB23)
  UDP-N-acetyl-alpha-D-muramoyl-L-alanine + D-glutamate + ATP = UDP-N-acetyl-alpha-D-muramoyl-L-alanyl-D-glutamate + ADP + phosphate + H(+) [RHEA:16429]
Member: UDP-N-acetylglucosamine 1-carboxyvinyltransferase (EC 2.5.1.7). Genes: murAA_2 (CLOTH_12510, A0A1V4I802), murAA_1 (CLOTH_01400, A0A1V4IA33)
  phosphoenolpyruvate + UDP-N-acetyl-alpha-D-glucosamine = UDP-N-acetyl-3-O-(1-carboxyvinyl)-alpha-D-glucosamine + phosphate [RHEA:18681]
Member: UDP-N-acetylmuramate--L-alanine ligase (EC 6.3.2.8). Genes: murC (CLOTH_17410, A0A1V4I530)
  UDP-N-acetyl-alpha-D-muramate + L-alanine + ATP = UDP-N-acetyl-alpha-D-muramoyl-L-alanine + ADP + phosphate + H(+) [RHEA:23372]
Member: UDP-N-acetylmuramoyl-L-alanyl-D-glutamate--2,6-diaminopimelate ligase (EC 6.3.2.13). Genes: murE_1 (CLOTH_01340, A0A1V4IA31)
  UDP-N-acetyl-alpha-D-muramoyl-L-alanyl-D-glutamate + meso-2,6-diaminopimelate + ATP = UDP-N-acetyl-alpha-D-muramoyl-L-alanyl-gamma-D-glutamyl-meso-2,6-diaminopimelate + ADP + phosphate + H(+) [RHEA:23676]
Member: peptidoglycan glycosyltransferase (EC 2.4.99.28). Genes: mrdB (CLOTH_00300, A0A1V4I9R3), mrcA (CLOTH_00110, A0A1V4I9X0)
  [GlcNAc-(1->4)-Mur2Ac(oyl-L-Ala-gamma-D-Glu-L-Lys-D-Ala-D-Ala)](n)-di-trans,octa-cis-undecaprenyl diphosphate + beta-D-GlcNAc-(1->4)-Mur2Ac(oyl-L-Ala-gamma-D-Glu-L-Lys-D-Ala-D-Ala)-di-trans,octa-cis-undecaprenyl diphosphate = [GlcNAc-(1->4)-Mur2Ac(oyl-L-Ala-gamma-D-Glu-L-Lys-D-Ala-D-Ala)](n+1)-di-trans,octa-cis-undecaprenyl diphosphate + di-trans,octa-cis-undecaprenyl diphosphate + H(+) [RHEA:23708]
Member: UDP-N-acetylmuramoyl-tripeptide--D-alanyl-D-alanine ligase (EC 6.3.2.10). Genes: murF_2 (CLOTH_01350, A0A1V4IAB5)
  D-alanyl-D-alanine + UDP-N-acetyl-alpha-D-muramoyl-L-alanyl-gamma-D-glutamyl-meso-2,6-diaminopimelate + ATP = UDP-N-acetyl-alpha-D-muramoyl-L-alanyl-gamma-D-glutamyl-meso-2,6-diaminopimeloyl-D-alanyl-D-alanine + ADP + phosphate + H(+) [RHEA:28374]
Member: phospho-N-acetylmuramoyl-pentapeptide-transferase (EC 2.7.8.13). Genes: mraY_1 (CLOTH_01360, A0A1V4IAE3)
  UDP-N-acetyl-alpha-D-muramoyl-L-alanyl-gamma-D-glutamyl-meso-2,6-diaminopimeloyl-D-alanyl-D-alanine + di-trans,octa-cis-undecaprenyl phosphate = di-trans,octa-cis-undecaprenyl diphospho-N-acetyl-alpha-D-muramoyl-L-alanyl-D-glutamyl-meso-2,6-diaminopimeloyl-D-alanyl-D-alanine + UMP [RHEA:28386]
Member: undecaprenyldiphospho-muramoylpentapeptide beta-N-acetylglucosaminyltransferase (EC 2.4.1.227). Genes: murG_1 (CLOTH_01390, A0A1V4IBD9)
  di-trans,octa-cis-undecaprenyl diphospho-N-acetyl-alpha-D-muramoyl-L-alanyl-D-glutamyl-meso-2,6-diaminopimeloyl-D-alanyl-D-alanine + UDP-N-acetyl-alpha-D-glucosamine = di-trans,octa-cis-undecaprenyl diphospho-[N-acetyl-alpha-D-glucosaminyl-(1->4)]-N-acetyl-alpha-D-muramoyl-L-alanyl-D-glutamyl-meso-2,6-diaminopimeloyl-D-alanyl-D-alanine + UDP + H(+) [RHEA:31227]
Other members. Genes: ykuD (CLOTH_17790, A0A1V4I5X1), dacF_3 (CLOTH_13310, A0A1V4I6J1), dacF_1 (CLOTH_03060, A0A1V4IAW7), dacF_2 (CLOTH_05620, A0A1V4IBH6)
